Regulon: Peinf101Scf04017g00030 targets
Species: Petunia inflata
Database: PlantRegMap
Method: promoter scan with the factor's binding motif, no further support

Genes with the motif in their promoter (650):
Peinf101Ctg13311698g00004, Peinf101Ctg13318922g00004, Peinf101Ctg13581092g00001, Peinf101Ctg13753231g00001, Peinf101Ctg13799317g00002, Peinf101Ctg13805532g00002, Peinf101Scf00007g09003, Peinf101Scf00011g08004, Peinf101Scf00013g08010, Peinf101Scf00015g01021, Peinf101Scf00015g10002, Peinf101Scf00019g19009, Peinf101Scf00020g00005, Peinf101Scf00022g04034, Peinf101Scf00032g21011, Peinf101Scf00035g34007, Peinf101Scf00037g17009, Peinf101Scf00038g01004, Peinf101Scf00041g10009, Peinf101Scf00041g11003, Peinf101Scf00041g12008, Peinf101Scf00041g24006, Peinf101Scf00042g05001, Peinf101Scf00047g02001, Peinf101Scf00047g03002,
Peinf101Scf00047g04027, Peinf101Scf00049g00020, Peinf101Scf00049g02037, Peinf101Scf00049g04009, Peinf101Scf00050g07012, Peinf101Scf00055g06016, Peinf101Scf00055g10020, Peinf101Scf00055g15019, Peinf101Scf00055g21039, Peinf101Scf00056g01004, Peinf101Scf00056g03003, Peinf101Scf00070g04005, Peinf101Scf00070g15008, Peinf101Scf00070t06001, Peinf101Scf00071g01015, Peinf101Scf00071g08011, Peinf101Scf00071g09026, Peinf101Scf00071g18014, Peinf101Scf00074g01015, Peinf101Scf00078g00005, Peinf101Scf00078g04020, Peinf101Scf00081g00016, Peinf101Scf00082g09006, Peinf101Scf00082g23020, Peinf101Scf00084g09036,
Peinf101Scf00086g07011, Peinf101Scf00087g11014, Peinf101Scf00089g01010, Peinf101Scf00090g01012, Peinf101Scf00091g05021, Peinf101Scf00092g03006, Peinf101Scf00099g02010, Peinf101Scf00102g11006, Peinf101Scf00102g15006, Peinf101Scf00102g15009, Peinf101Scf00107g00019, Peinf101Scf00107g11004, Peinf101Scf00111g00031, Peinf101Scf00116g01008, Peinf101Scf00120g15007, Peinf101Scf00121g14001, Peinf101Scf00122g00003, Peinf101Scf00125g02030, Peinf101Scf00125g11008, Peinf101Scf00129g02017, Peinf101Scf00129g04014, Peinf101Scf00133g09030, Peinf101Scf00137g00007, Peinf101Scf00138g01018, Peinf101Scf00141g03004,
Peinf101Scf00142g08001, Peinf101Scf00146g18042, Peinf101Scf00148g05013, Peinf101Scf00150g03014, Peinf101Scf00156g12004, Peinf101Scf00157g04009, Peinf101Scf00159g03008, Peinf101Scf00166g11012, Peinf101Scf00168g03009, Peinf101Scf00169g07019, Peinf101Scf00172g13013, Peinf101Scf00176g01015, Peinf101Scf00179g04008, Peinf101Scf00181g02023, Peinf101Scf00181g17022, Peinf101Scf00182g00012, Peinf101Scf00187g04018, Peinf101Scf00190g00017, Peinf101Scf00190g02001, Peinf101Scf00191g33010, Peinf101Scf00193g20010, Peinf101Scf00197g14002, Peinf101Scf00197g29004, Peinf101Scf00204g08004, Peinf101Scf00205g07016,
Peinf101Scf00206g01010, Peinf101Scf00206t09002, Peinf101Scf00211g05020, Peinf101Scf00214g06005, Peinf101Scf00221g15004, Peinf101Scf00221g16004, Peinf101Scf00221g16025, Peinf101Scf00229g02002, Peinf101Scf00231g05009, Peinf101Scf00231g16016, Peinf101Scf00232g09033, Peinf101Scf00234g04003, Peinf101Scf00235g11015, Peinf101Scf00235g11017, Peinf101Scf00236g12019, Peinf101Scf00236g13031, Peinf101Scf00243g00010, Peinf101Scf00248g01023, Peinf101Scf00249g10006, Peinf101Scf00255g03010, Peinf101Scf00256g05002, Peinf101Scf00257g00009, Peinf101Scf00261g00001, Peinf101Scf00261g07020, Peinf101Scf00261g16004,
Peinf101Scf00261g17020, Peinf101Scf00264g06026, Peinf101Scf00267g05022, Peinf101Scf00276g13004, Peinf101Scf00286g09021, Peinf101Scf00287g11008, Peinf101Scf00290g01002, Peinf101Scf00295g07019, Peinf101Scf00296g01016, Peinf101Scf00301g05021, Peinf101Scf00301g06009, Peinf101Scf00310g07013, Peinf101Scf00312g00006, Peinf101Scf00321g05014, Peinf101Scf00329g01008, Peinf101Scf00330g10010, Peinf101Scf00335g13003, Peinf101Scf00337g04027, Peinf101Scf00338g08016, Peinf101Scf00339g03028, Peinf101Scf00345g11034, Peinf101Scf00347g01009, Peinf101Scf00357g07023, Peinf101Scf00359g00016, Peinf101Scf00361g04002,
Peinf101Scf00361g09027, Peinf101Scf00367g00013, Peinf101Scf00373g21023, Peinf101Scf00373g35001, Peinf101Scf00376g02026, Peinf101Scf00381g06013, Peinf101Scf00381t06001, Peinf101Scf00382g08017, Peinf101Scf00383g09019, Peinf101Scf00384g05015, Peinf101Scf00395g05037, Peinf101Scf00396g00035, Peinf101Scf00400g02002, Peinf101Scf00406g02001, Peinf101Scf00406g02010, Peinf101Scf00408g09010, Peinf101Scf00409g01027, Peinf101Scf00409g06004, Peinf101Scf00411g00042, Peinf101Scf00415g09002, Peinf101Scf00416g08026, Peinf101Scf00417g00005, Peinf101Scf00421g05001, Peinf101Scf00421g05029, Peinf101Scf00421g18010,
Peinf101Scf00428g04013, Peinf101Scf00434g05027, Peinf101Scf00434g07017, Peinf101Scf00434g11043, Peinf101Scf00442g02022, Peinf101Scf00443g08009, Peinf101Scf00444g15006, Peinf101Scf00445g11017, Peinf101Scf00451g03003, Peinf101Scf00452g01001, Peinf101Scf00457g09035, Peinf101Scf00461g00019, Peinf101Scf00463g04023, Peinf101Scf00465g01003, Peinf101Scf00468g00003, Peinf101Scf00468g01017, Peinf101Scf00468g02015, Peinf101Scf00470g05028, Peinf101Scf00471g02017, Peinf101Scf00471g18004, Peinf101Scf00471g18042, Peinf101Scf00472g03006, Peinf101Scf00475g07017, Peinf101Scf00475g15010, Peinf101Scf00476g01012,
Peinf101Scf00480g05014, Peinf101Scf00487g17003, Peinf101Scf00500g02031, Peinf101Scf00500g07001, Peinf101Scf00500g12032, Peinf101Scf00506g04005, Peinf101Scf00506g09021, Peinf101Scf00506g10018, Peinf101Scf00506g16032, Peinf101Scf00512g02003, Peinf101Scf00514t15001, Peinf101Scf00518g00009, Peinf101Scf00522g05011, Peinf101Scf00528g03010, Peinf101Scf00539g05011, Peinf101Scf00540g01019, Peinf101Scf00540g08013, Peinf101Scf00543g01013, Peinf101Scf00545g08015, Peinf101Scf00546g02018, Peinf101Scf00548g02018, Peinf101Scf00549g06023, Peinf101Scf00551g01006, Peinf101Scf00554g04007, Peinf101Scf00554g04019,
Peinf101Scf00554g06010, Peinf101Scf00558g01008, Peinf101Scf00558g01028, Peinf101Scf00558g10003, Peinf101Scf00559g16010, Peinf101Scf00565g11001, Peinf101Scf00565g11015, Peinf101Scf00567t06002, Peinf101Scf00569g10009, Peinf101Scf00571g14003, Peinf101Scf00571g17004, Peinf101Scf00575g07030, Peinf101Scf00576g02016, Peinf101Scf00576g03029, Peinf101Scf00594g18015, Peinf101Scf00604g02015, Peinf101Scf00614g00010, Peinf101Scf00614g09010, Peinf101Scf00614g11024, Peinf101Scf00620g03017, Peinf101Scf00629g06006, Peinf101Scf00630g04010, Peinf101Scf00630g10013, Peinf101Scf00630g10015, Peinf101Scf00633g03023,
Peinf101Scf00633g04005, Peinf101Scf00635g04002, Peinf101Scf00650g20046, Peinf101Scf00650g24033, Peinf101Scf00650g28044, Peinf101Scf00652g04005, Peinf101Scf00657g01016, Peinf101Scf00657g08018, Peinf101Scf00661g05047, Peinf101Scf00664g08009, Peinf101Scf00664g14030, Peinf101Scf00665g02039, Peinf101Scf00665g06023, Peinf101Scf00665g06025, Peinf101Scf00665g20034, Peinf101Scf00674g02020, Peinf101Scf00677g07005, Peinf101Scf00678g03010, Peinf101Scf00679g11006, Peinf101Scf00680g04012, Peinf101Scf00694g01001, Peinf101Scf00694g10001, Peinf101Scf00710g00016, Peinf101Scf00713g09020, Peinf101Scf00713g09024,
Peinf101Scf00716g06010, Peinf101Scf00728g00006, Peinf101Scf00734g00018, Peinf101Scf00750g00014, Peinf101Scf00753g01017, Peinf101Scf00753g19022, Peinf101Scf00756g05047, Peinf101Scf00762g10006, Peinf101Scf00762g12028, Peinf101Scf00763g01004, Peinf101Scf00768g05004, Peinf101Scf00771g01015, Peinf101Scf00774g04016, Peinf101Scf00774g05003, Peinf101Scf00777g02029, Peinf101Scf00782g05024, Peinf101Scf00782g12008, Peinf101Scf00782g14024, Peinf101Scf00787g02035, Peinf101Scf00789g05003, Peinf101Scf00809g00018, Peinf101Scf00809g05031, Peinf101Scf00815g03006, Peinf101Scf00815g06001, Peinf101Scf00823g03001,
Peinf101Scf00823g05004, Peinf101Scf00824g06010, Peinf101Scf00830g00009, Peinf101Scf00831g00003, Peinf101Scf00833g00014, Peinf101Scf00835g05020, Peinf101Scf00835g10022, Peinf101Scf00854g00022, Peinf101Scf00857g04003, Peinf101Scf00857g04021, Peinf101Scf00871g07013, Peinf101Scf00872g10030, Peinf101Scf00872g10035, Peinf101Scf00876g09019, Peinf101Scf00876g15018, Peinf101Scf00879g00005, Peinf101Scf00879g14023, Peinf101Scf00883g17020, Peinf101Scf00887g00004, Peinf101Scf00887g05026, Peinf101Scf00888g03014, Peinf101Scf00889g01029, Peinf101Scf00889g07002, Peinf101Scf00889g12027, Peinf101Scf00889g17015,
Peinf101Scf00898g00031, Peinf101Scf00914g07042, Peinf101Scf00925g15007, Peinf101Scf00930g07011, Peinf101Scf00930g17010, Peinf101Scf00932g00012, Peinf101Scf00932g02023, Peinf101Scf00936g05005, Peinf101Scf00947g00007, Peinf101Scf00947g05005, Peinf101Scf00954g01013, Peinf101Scf00957g01010, Peinf101Scf00959g02030, Peinf101Scf00961t04001, Peinf101Scf00962g03023, Peinf101Scf00962g14022, Peinf101Scf00962g17015, Peinf101Scf00962g19024, Peinf101Scf00966g00009, Peinf101Scf00968g01003, Peinf101Scf00968g07014, Peinf101Scf00972g01004, Peinf101Scf00974g05010, Peinf101Scf00981g01019, Peinf101Scf00981g01034,
Peinf101Scf00982g01004, Peinf101Scf00985g05002, Peinf101Scf00985g05012, Peinf101Scf00985g06014, Peinf101Scf01005g00003, Peinf101Scf01006g00015, Peinf101Scf01007g02016, Peinf101Scf01020g01023, Peinf101Scf01026g03012, Peinf101Scf01032g03029, Peinf101Scf01033g03005, Peinf101Scf01035g03025, Peinf101Scf01035g06017, Peinf101Scf01037g05009, Peinf101Scf01044g03027, Peinf101Scf01050g00006, Peinf101Scf01057g04001, Peinf101Scf01057g06017, Peinf101Scf01063g10003, Peinf101Scf01075g00001, Peinf101Scf01077g04023, Peinf101Scf01077g15004, Peinf101Scf01077g15022, Peinf101Scf01097g06001, Peinf101Scf01099g02020,
Peinf101Scf01099g03019, Peinf101Scf01105g01005, Peinf101Scf01117g04011, Peinf101Scf01118g01007, Peinf101Scf01119g02011, Peinf101Scf01142g02018, Peinf101Scf01142g03030, Peinf101Scf01142g08003, Peinf101Scf01155g02008, Peinf101Scf01158g00005, Peinf101Scf01164g06029, Peinf101Scf01166g06042, Peinf101Scf01166g07043, Peinf101Scf01173g03005, Peinf101Scf01173g05005, Peinf101Scf01175g08051, Peinf101Scf01180g07032, Peinf101Scf01182g01006, Peinf101Scf01183g00029, Peinf101Scf01183g00031, Peinf101Scf01184g03016, Peinf101Scf01192g00014, Peinf101Scf01192g02006, Peinf101Scf01192g03032, Peinf101Scf01192g08033,
Peinf101Scf01192t03001, Peinf101Scf01198g00019, Peinf101Scf01200g02007, Peinf101Scf01200g09011, Peinf101Scf01201g04021, Peinf101Scf01208g04002, Peinf101Scf01214g02016, Peinf101Scf01218g11015, Peinf101Scf01222g01010, Peinf101Scf01252g01015, Peinf101Scf01265g01018, Peinf101Scf01267g01043, Peinf101Scf01278g09060, Peinf101Scf01285g05004, Peinf101Scf01292g02022, Peinf101Scf01294g03028, Peinf101Scf01315g00012, Peinf101Scf01317g10013, Peinf101Scf01326g05023, Peinf101Scf01326t04001, Peinf101Scf01330g00004, Peinf101Scf01330g00020, Peinf101Scf01347g02003, Peinf101Scf01349g01002, Peinf101Scf01368g00009,
Peinf101Scf01368g05018, Peinf101Scf01380g07018, Peinf101Scf01380g08011, Peinf101Scf01392g02012, Peinf101Scf01409g00021, Peinf101Scf01418g00004, Peinf101Scf01418g03021, Peinf101Scf01436g03022, Peinf101Scf01439g00005, Peinf101Scf01444g00016, Peinf101Scf01450g00014, Peinf101Scf01452g11022, Peinf101Scf01452g11034, Peinf101Scf01452g18023, Peinf101Scf01452g18033, Peinf101Scf01462g00012, Peinf101Scf01466g00005, Peinf101Scf01468g01023, Peinf101Scf01475g00017, Peinf101Scf01482g03028, Peinf101Scf01482g07036, Peinf101Scf01482g13028, Peinf101Scf01482g13033, Peinf101Scf01482g14011, Peinf101Scf01502g01008,
Peinf101Scf01503g00001, Peinf101Scf01508t01001, Peinf101Scf01520g01039, Peinf101Scf01521g02005, Peinf101Scf01533g01039, Peinf101Scf01533g05072, Peinf101Scf01550g02017, Peinf101Scf01553g02021, Peinf101Scf01556g07016, Peinf101Scf01556g11058, Peinf101Scf01568g01013, Peinf101Scf01577g04007, Peinf101Scf01580g06010, Peinf101Scf01590g02008, Peinf101Scf01601g00022, Peinf101Scf01602g03001, Peinf101Scf01609g02026, Peinf101Scf01611g01008, Peinf101Scf01632g00003, Peinf101Scf01632g03010, Peinf101Scf01632g04017, Peinf101Scf01633g01039, Peinf101Scf01633g02032, Peinf101Scf01633g04038, Peinf101Scf01633g07004,
Peinf101Scf01653g00007, Peinf101Scf01659g00005, Peinf101Scf01659g02018, Peinf101Scf01670g02007, Peinf101Scf01689g00011, Peinf101Scf01703g01003, Peinf101Scf01724g02001, Peinf101Scf01734g00022, Peinf101Scf01734g03005, Peinf101Scf01734g04041, Peinf101Scf01738g07005, Peinf101Scf01749g00004, Peinf101Scf01749g00010, Peinf101Scf01767g01013, Peinf101Scf01768g00044, Peinf101Scf01770g01007, Peinf101Scf01775g01031, Peinf101Scf01775g06026, Peinf101Scf01836g05027, Peinf101Scf01848g00029, Peinf101Scf01853g07011, Peinf101Scf01853t00001, Peinf101Scf01862g03024, Peinf101Scf01889g01054, Peinf101Scf01889g03035,
Peinf101Scf01889g03037, Peinf101Scf01889g06012, Peinf101Scf01889g10035, Peinf101Scf01889g13051, Peinf101Scf01889g15044, Peinf101Scf01889g16037, Peinf101Scf01889g17054, Peinf101Scf01933g00018, Peinf101Scf01933g04011, Peinf101Scf01943g00017, Peinf101Scf01945g03022, Peinf101Scf01945g09018, Peinf101Scf01945g09022, Peinf101Scf01969g04028, Peinf101Scf01977g00010, Peinf101Scf02017g01042, Peinf101Scf02017g01066, Peinf101Scf02085g05006, Peinf101Scf02102g00011, Peinf101Scf02107g02048, Peinf101Scf02115g00032, Peinf101Scf02138g02022, Peinf101Scf02138g02038, Peinf101Scf02154g01004, Peinf101Scf02160g04002,
Peinf101Scf02215g00019, Peinf101Scf02215g00022, Peinf101Scf02216g00013, Peinf101Scf02234g00021, Peinf101Scf02242g02034, Peinf101Scf02318g11062, Peinf101Scf02357g00021, Peinf101Scf02365g00047, Peinf101Scf02382g01022, Peinf101Scf02382g01034, Peinf101Scf02382g03050, Peinf101Scf02382g04010, Peinf101Scf02389g00013, Peinf101Scf02395g01022, Peinf101Scf02408g00003, Peinf101Scf02440g00003, Peinf101Scf02446g00021, Peinf101Scf02446g00022, Peinf101Scf02446g02028, Peinf101Scf02484g00009, Peinf101Scf02501g01018, Peinf101Scf02502g02027, Peinf101Scf02534g01002, Peinf101Scf02563g00011, Peinf101Scf02591g00030,
Peinf101Scf02666g00001, Peinf101Scf02666g00014, Peinf101Scf02670g00028, Peinf101Scf02683g01017, Peinf101Scf02685g01030, Peinf101Scf02689g00001, Peinf101Scf02701g01017, Peinf101Scf02701g02008, Peinf101Scf02707g00029, Peinf101Scf02710g01051, Peinf101Scf02714g01037, Peinf101Scf02714g01038, Peinf101Scf02715g00034, Peinf101Scf02720g00027, Peinf101Scf02757g00027, Peinf101Scf02757g01037, Peinf101Scf02786g01022, Peinf101Scf02789g00010, Peinf101Scf02789t00001, Peinf101Scf02792g00017, Peinf101Scf02793g00003, Peinf101Scf02851g00013, Peinf101Scf02892g00023, Peinf101Scf02920g02003, Peinf101Scf02979g00032,
Peinf101Scf03029g02021, Peinf101Scf03039g05035, Peinf101Scf03043g00005, Peinf101Scf03050g00005, Peinf101Scf03051g00002, Peinf101Scf03074g00060, Peinf101Scf03108g00010, Peinf101Scf03123g00011, Peinf101Scf03145g00007, Peinf101Scf03145g01004, Peinf101Scf03172g00001, Peinf101Scf03176g00010, Peinf101Scf03283g00005, Peinf101Scf03284g00024, Peinf101Scf03307g00003, Peinf101Scf03307g00038, Peinf101Scf03351g00006, Peinf101Scf03377g00014, Peinf101Scf03615g00003, Peinf101Scf03679g01029, Peinf101Scf03700g00031, Peinf101Scf03700g00032, Peinf101Scf03744g00028, Peinf101Scf03855g00041, Peinf101Scf03993g00016,
Peinf101Scf04019g00005, Peinf101Scf04277g00001, Peinf101Scf04339g00021, Peinf101Scf04353g00009, Peinf101Scf04380g00050, Peinf101Scf04495g00034, Peinf101Scf04736g01033, Peinf101Scf04926g00019, Peinf101Scf05020g00047, Peinf101Scf05168g00047, Peinf101Scf05184g00016, Peinf101Scf05205g00009, Peinf101Scf05324g00003, Peinf101Scf05332g00018, Peinf101Scf05363g00046, Peinf101Scf05499g00011, Peinf101Scf05569g00021, Peinf101Scf05888g00044, Peinf101Scf05888g00046, Peinf101Scf05956g00001, Peinf101Scf05995g00008, Peinf101Scf06002g00004, Peinf101Scf06199g00017, Peinf101Scf06468g00006, Peinf101Scf06510g00017,
Peinf101Scf06607g00030, Peinf101Scf06810g00023, Peinf101Scf06814g01036, Peinf101Scf06916g00027, Peinf101Scf07050g00010, Peinf101Scf07265g00018, Peinf101Scf07353g00029, Peinf101Scf07857g00007, Peinf101Scf08351g00012, Peinf101Scf08574g00016, Peinf101Scf08693g00027, Peinf101Scf08723g00006, Peinf101Scf08732g00006, Peinf101Scf08938g00001, Peinf101Scf09179g00003, Peinf101Scf09391g00001, Peinf101Scf09438g00014, Peinf101Scf09753g00012, Peinf101Scf09847g00001, Peinf101Scf10332g00003, Peinf101Scf11103g00006, Peinf101Scf11942g00004, Peinf101Scf11987g00016, Peinf101Scf17242g00013, Peinf101Scf19638g00005
